# Cell cycle organisation > DNA replication > initiation > GINS DNA replication fork maintenance complex > component PSF2

Organism: Anthoceros agrestis
Source: MapMan bin assignment (PLAZA 5.0)

Genes assigned to this bin (2):
- AagrBONN_evm.TU.Sc2ySwM_117.2288
- AagrBONN_evm.TU.Sc2ySwM_368.230

Identifier: 13.2.2.5.2
Parent bin: Cell cycle organisation > DNA replication > initiation > GINS DNA replication fork maintenance complex
